Organism: Pelobacter propionicus DSM 2379. Proteins placed by automatic annotation (unreviewed entries).

Member: phenylacetate--CoA ligase (EC 6.2.1.30). Genes: Ppro_1669 (A1APL3), Ppro_1754 (A1APU6)
  2-phenylacetate + ATP + CoA = phenylacetyl-CoA + AMP + diphosphate [RHEA:20956]

Pathway: phenylacetate degradation (aromatic compound metabolism) in Pelobacter propionicus DSM 2379.
